A KEGG organism pathway
Organism: Amycolatopsis carbonis (Prokaryotes > Bacteria > Actinomycetota > Amycolatopsis)
The steps and any description are KEGG's general ones. This genome's genes are matched to them by orthology.

## Reactions
* Acetyl-CoA => Malonyl-CoA. ATP + Acetyl-CoA + HCO3- <=> ADP + Orthophosphate + Malonyl-CoA (R00742, EC 6.4.1.2). Catalysed by acetyl-CoA/propionyl-CoA/long-chain acyl-CoA carboxylase, biotin carboxylase, biotin carboxyl carrier protein: QRX50_02850, QRX50_26375, QRX50_30385.
* Malonyl-CoA + Acyl-carrier protein => Malonyl-[acyl-carrier protein]. Malonyl-CoA + Acyl-carrier protein <=> CoA + Malonyl-[acyl-carrier protein] (R01626, EC 2.3.1.39). Catalysed by [acyl-carrier-protein] S-malonyltransferase: QRX50_46390.
* Long-chain trans-2-enoyl-[acyl-carrier protein] => Long-chain acyl-[acyl-carrier protein]. Long-chain acyl-[acyl-carrier protein] + NAD+ <=> Long-chain trans-2-enoyl-[acyl-carrier protein] + NADH + H+ (R13261, EC 1.3.1.118). Catalysed by meromycolic acid enoyl-[acyl-carrier protein] reductase: fabI (QRX50_32250).
* Very-long-chain trans-2-enoyl-[acyl-carrier protein] => Very-long-chain acyl-[acyl-carrier protein]. Very-long-chain acyl-[acyl-carrier protein] + NAD+ <=> Very-long-chain trans-2-enoyl-[acyl-carrier protein] + NADH + H+ (R13265, EC 1.3.1.118). Catalysed by meromycolic acid enoyl-[acyl-carrier protein] reductase: fabI.
* Ultra-long-chain mono-unsaturated trans-2-enoyl-[acyl-carrier protein] => Ultra-long-chain mono-unsaturated acyl-[acyl-carrier protein]. Ultra-long-chain mono-unsaturated acyl-[acyl-carrier protein] + NAD+ <=> Ultra-long-chain mono-unsaturated trans-2-enoyl-[acyl-carrier protein] + NADH + H+ (R13269, EC 1.3.1.118). Catalysed by meromycolic acid enoyl-[acyl-carrier protein] reductase: fabI.
* Ultra-long-chain di-unsaturated trans-2-enoyl-[acyl-carrier protein] => Ultra-long-chain di-unsaturated acyl-[acyl-carrier protein]. Ultra-long-chain di-unsaturated acyl-[acyl-carrier protein] + NAD+ <=> Ultra-long-chain di-unsaturated trans-2-enoyl-[acyl-carrier protein] + NADH + H+ (R13273, EC 1.3.1.118). Catalysed by meromycolic acid enoyl-[acyl-carrier protein] reductase: fabI.
* Very-long-chain acyl-CoA => Very-long-chain alpha-carboxyacyl-CoA. ATP + Very-long-chain acyl-CoA + HCO3- <=> ADP + Orthophosphate + Very-long-chain alpha-carboxyacyl-CoA (R13256, EC 6.4.1.-). Catalysed by acetyl-CoA/propionyl-CoA/long-chain acyl-CoA carboxylase, biotin carboxylase, biotin carboxyl carrier protein: QRX50_02850, QRX50_26375, QRX50_30385; propionyl-CoA/long-chain acyl-CoA carboxylase carboxyl transferase subunit: QRX50_02800, QRX50_37440.

Name of this pathway: Mycolic acid biosynthesis - Amycolatopsis carbonis
KEGG pathway acab00074
Class: Metabolism > Lipid metabolism
